D-alanine biosynthesis in Rhizobacter koreensis

Class: Amino-acid biosynthesis. Proteins placed by automatic annotation (unreviewed entries).

Sub-pathway: D-alanine from L-alanine
Step 1 of 1: alanine racemase (EC 5.1.1.1). Genes: alr (HQN59_00845, A0A7Y6NJH6)
  L-alanine = D-alanine [RHEA:20249]
